A KEGG organism pathway
Organism: Parasaccharibacter sp. TMW 2.1888 (Prokaryotes > Bacteria > Alphaproteobacteria > Parasaccharibacter)
The steps and any description are KEGG's general ones. This genome's genes are matched to them by orthology.

[Reaction sequence 1 (genes listed for only part of it)]
Step 1: Pyruvate => (R)-2-Methylmalate. Reaction R07399. No gene is listed for this step.
Step 2: (R)-2-Methylmalate <=> 2-Methylmaleate. (R)-2-Methylmalate <=> 2-Methylmaleate + H2O (R03896, EC 4.2.1.35). Catalysed by 3-isopropylmalate/(R)-2-methylmalate dehydratase large subunit: leuC (DTQ13_01255); 3-isopropylmalate/(R)-2-methylmalate dehydratase small subunit: leuD (DTQ13_01250).
Step 3: 2-Methylmaleate <=> D-erythro-3-Methylmalate. 2-Methylmaleate + H2O <=> D-erythro-3-Methylmalate (R03898, EC 4.2.1.35). Catalysed by 3-isopropylmalate/(R)-2-methylmalate dehydratase large subunit: leuC; 3-isopropylmalate/(R)-2-methylmalate dehydratase small subunit: leuD.
Step 4: D-erythro-3-Methylmalate <=> 2-Oxobutanoate. 2-Oxobutanoate + CO2 + NADH + H+ <=> D-erythro-3-Methylmalate + NAD+ (R00994, EC 1.1.1.85). Catalysed by 3-isopropylmalate dehydrogenase: leuB (DTQ13_01245).

[Further reactions]
  Pyruvate => (S)-2-Acetolactate. (S)-2-Acetolactate + CO2 <=> 2 Pyruvate (R00226, EC 2.2.1.6). Catalysed by acetolactate synthase I/II/III large subunit: DTQ13_00970, ilvB (DTQ13_04375).
  (S)-2-Acetolactate => (R)-Acetoin. (S)-2-Acetolactate <=> (R)-Acetoin + CO2 (R02948, EC 4.1.1.5). Catalysed by acetolactate decarboxylase: budA (DTQ13_00975).

[Compounds on the reference map, across all species]
Pyruvate; Acetyl-CoA; L-Glutamate; 2-Oxoglutarate; Acetate; Glyoxylate; Propanoyl-CoA; 2-Oxobutanoate; cis-Aconitate; Itaconate; Itaconyl-CoA; 4-Methylene-L-glutamate; (R)-Acetoin; (3S)-Citramalyl-CoA; 4-Methylene-L-glutamine; Mesaconate; 2-Methylmaleate; trans-Aconitate; (R)-2-Methylmalate; (S)-2-Methylmalate; 2-Hydroxyglutarate; Propanoyl phosphate; L-threo-3-Methylaspartate; (S)-2-Acetolactate; L-erythro-3-Methylmalyl-CoA; 2-Methylfumaryl-CoA; L-threo-3-Methylmalate; Methyloxaloacetate; D-threo-3-Methylmalate; D-erythro-3-Methylmalate; Parapyruvate; 4-Hydroxy-4-methylglutamate; 4-Methylene-2-oxoglutarate; 4-Methyl-L-glutamate; 2-Hydroxyparaconate

Name of this pathway: C5-Branched dibasic acid metabolism - Parasaccharibacter sp. TMW 2.1888
KEGG pathway parz00660
Class: Metabolism > Carbohydrate metabolism

[Related pathways]
  Glycolysis / Gluconeogenesis; Citrate cycle (TCA cycle); Alanine, aspartate and glutamate metabolism; Valine, leucine and isoleucine biosynthesis; Pyruvate metabolism; Propanoate metabolism; Nicotinate and nicotinamide metabolism
